# Arginine and proline metabolism - Thiolapillus brandeum
KEGG pathway tbn00330
Organism: Thiolapillus brandeum (Prokaryotes > Bacteria > other Gammaproteobacteria > Thiolapillus)
Projected from a reference pathway through KEGG orthologs, so not all of it need apply to this organism.
Class: Metabolism > Amino acid metabolism

Proline biosynthesis, glutamate => proline (module M00015, complete in this genome):
Step 1: L-Glutamate => L-Glutamyl 5-phosphate. ATP + L-Glutamate <=> ADP + L-Glutamyl 5-phosphate (R00239, EC 2.7.2.11). Catalysed by glutamate 5-kinase: TBH_C0979.
Step 2: L-Glutamyl 5-phosphate => L-Glutamate 5-semialdehyde. L-Glutamate 5-semialdehyde + Orthophosphate + NADP+ <=> L-Glutamyl 5-phosphate + NADPH + H+ (R03313, EC 1.2.1.41). Catalysed by glutamate-5-semialdehyde dehydrogenase: proA (TBH_C2735).
Step 3: L-Glutamate 5-semialdehyde <=> (S)-1-Pyrroline-5-carboxylate. L-Glutamate 5-semialdehyde <=> (S)-1-Pyrroline-5-carboxylate + H2O (R03314). Non-enzymatic.
Step 4: (S)-1-Pyrroline-5-carboxylate <=> L-Proline. L-Proline + NADP+ <=> (S)-1-Pyrroline-5-carboxylate + NADPH + H+ (R01251, EC 1.5.1.2). Catalysed by pyrroline-5-carboxylate reductase: TBH_C2605.

Further reactions:
(S)-1-Pyrroline-5-carboxylate <=> L-Proline. L-Proline + NAD+ <=> (S)-1-Pyrroline-5-carboxylate + NADH + H+ (R01248, EC 1.5.1.2). Catalysed by pyrroline-5-carboxylate reductase: TBH_C2605.
N-Methylhydantoin <=> N-Carbamoylsarcosine. ATP + N-Methylhydantoin + 2 H2O <=> ADP + Orthophosphate + N-Carbamoylsarcosine (R03187, EC 3.5.2.14). Catalysed by N-methylhydantoinase A: TBH_C2309; N-methylhydantoinase B: TBH_C0679.
L-1-Pyrroline-3-hydroxy-5-carboxylate => Hydroxyproline. Hydroxyproline + NAD+ <=> L-1-Pyrroline-3-hydroxy-5-carboxylate + NADH + H+ (R03291, EC 1.5.1.2). Catalysed by pyrroline-5-carboxylate reductase: TBH_C2605.
L-1-Pyrroline-3-hydroxy-5-carboxylate => Hydroxyproline. Hydroxyproline + NADP+ <=> L-1-Pyrroline-3-hydroxy-5-carboxylate + NADPH + H+ (R03293, EC 1.5.1.2). Catalysed by pyrroline-5-carboxylate reductase: TBH_C2605.
L-erythro-4-Hydroxyglutamate => (4R)-4-Hydroxy-2-oxoglutarate. L-erythro-4-Hydroxyglutamate + 2-Oxoglutarate <=> (4R)-4-Hydroxy-2-oxoglutarate + L-Glutamate (R05052, EC 2.6.1.1). Catalysed by aspartate aminotransferase: TBH_C1486.
L-erythro-4-Hydroxyglutamate => (4R)-4-Hydroxy-2-oxoglutarate. D-Aspartate + (4R)-4-Hydroxy-2-oxoglutarate <=> Oxaloacetate + L-erythro-4-Hydroxyglutamate (R05053, EC 2.6.1.21). Catalysed by D-alanine transaminase: TBH_C0257.
Peptide => L-Proline. Peptide + H2O <=> L-Proline + Peptide (R00135, EC 3.4.11.5). Catalysed by proline iminopeptidase: TBH_C0394.

Modules complete in this genome:
Proline biosynthesis, glutamate => proline (M00015)
